One subsystem of EMBL GEMs Lactobacillus senmaizukei DSM 21775 NBRC 103853, a genome-scale metabolic model of Lactobacillus senmaizukei DSM 21775 NBRC 103853: 71 reactions and 34 genes.
The model file names no subsystems; reactions are grouped by the subsystem or pathway that their identifiers have in BiGG, VMH, KEGG or MetaCyc, so a group may be only a fragment of its pathway.

- 2',3'-Cyclic UMP + H2O => 3'-UMP + H+ in the periplasm. 2',3'-cyclic-nucleotide phosphodiesterase (UMP) (periplasm) (EC 3.1.4.16), encoded by WP_061777290.1.
- 3'-UMP + H2O => Phosphate + Uridine in the periplasm. 3'-nucleotidase (UMP) (periplasm) (EC 3.1.3.6), encoded by WP_061777290.1.
- 2',3'-Cyclic CMP + H2O => 3'-cmp + H+ in the periplasm. 2',3'-cyclic-nucleotide phosphodiesterase (CMP) (periplasm) (EC 3.1.4.16), encoded by WP_061777290.1.
- 3'-cmp + H2O => Cytidine + Phosphate in the periplasm. 3'-nucleotidase (CMP) (periplasm) (EC 3.1.3.6), encoded by WP_061777290.1.
- 2',3'-Cyclic AMP + H2O => 3'-AMP + H+ in the periplasm. 2',3'-cyclic-nucleotide phosphodiesterase (AMP) (periplasm) (EC 3.1.4.16), encoded by WP_061777290.1.
- 3'-AMP + H2O => Adenosine + Phosphate in the periplasm. 3'-nucleotidase (AMP) (periplasm) (EC 3.1.3.6), encoded by WP_061777290.1.
- 2',3'-Cyclic GMP + H2O => 3'-GMP + H+ in the periplasm. 2',3'-cyclic-nucleotide phosphodiesterase (GMP) (periplasm) (EC 3.1.4.16), encoded by WP_061777290.1.
- 3'-GMP + H2O => Guanosine + Phosphate in the periplasm. 3'-nucleotidase (GMP) (periplasm) (EC 3.1.3.6), encoded by WP_061777290.1.
- AMP + ATP <=> 2 ADP in the cytosol. Adenylate kinase (EC 2.7.4.3), encoded by WP_061776031.1.
- ATP => CAMP + Diphosphate in the cytosol. Adenylate cyclase (EC 4.6.1.1), no gene assigned.
- CAMP + H2O => AMP + H+ in the cytosol. 3',5'-cyclic-nucleotide phosphodiesterase (EC 3.1.4.53), encoded by WP_061775761.1 or WP_061776843.1.
- ADPribose + H2O => AMP + 2 H+ + Alpha-D-Ribose 5-phosphate in the cytosol. ADPribose diphosphatase (EC 3.6.1.13), encoded by WP_061775883.1 or WP_061776370.1.
- Cytosine + H+ + H2O => Ammonium + Uracil in the cytosol. Cytosine deaminase (EC 3.5.4.1), encoded by WP_061775630.1 or WP_061776227.1.
- Deoxyuridine + Phosphate <=> 2-Deoxy-D-ribose 1-phosphate + Uracil in the cytosol. Deoxyuridine phosphorylase (EC 2.4.2.4), no gene assigned.
- Deoxyguanosine + Phosphate <=> 2-Deoxy-D-ribose 1-phosphate + Guanine in the cytosol. Purine-nucleoside phosphorylase (Deoxyguanosine) (EC 2.4.2.4), no gene assigned.
- Guanine + 5-Phospho-alpha-D-ribose 1-diphosphate => GMP + Diphosphate in the cytosol. Guanine phosphoribosyltransferase (EC 2.4.2.8), encoded by WP_061775936.1 or WP_061777236.1.
- ATP + GMP <=> ADP + GDP in the cytosol. Guanylate kinase (GMP:ATP) (EC 2.7.4.8), encoded by WP_061776945.1 or WP_061777507.1.
- GMP + H2O => Guanosine + Phosphate in the cytosol. 5'-nucleotidase (GMP) (EC 3.1.3.5), encoded by WP_061777290.1.
- Guanosine + Phosphate <=> Guanine + Alpha-D-Ribose 1-phosphate in the cytosol. Purine-nucleoside phosphorylase (Guanosine) (EC 2.4.2.15), no gene assigned.
- Adenosine + Phosphate <=> Adenine + Alpha-D-Ribose 1-phosphate in the cytosol. Purine-nucleoside phosphorylase (Adenosine) (EC 2.4.2.1), no gene assigned.
- Adenine + 5-Phospho-alpha-D-ribose 1-diphosphate => AMP + Diphosphate in the cytosol. Adenine phosphoribosyltransferase (EC 2.4.2.8), encoded by WP_061775936.1 or WP_082622390.1.
- Inosine + Phosphate <=> Hypoxanthine + Alpha-D-Ribose 1-phosphate in the cytosol. Purine-nucleoside phosphorylase (Inosine) (EC 2.4.2.15), no gene assigned.
- Hypoxanthine + 5-Phospho-alpha-D-ribose 1-diphosphate => IMP + Diphosphate in the cytosol. Hypoxanthine phosphoribosyltransferase (Hypoxanthine) (EC 2.4.2.8), encoded by WP_061777236.1.
- Phosphate + Xanthosine <=> Alpha-D-Ribose 1-phosphate + Xanthine in the cytosol. Purine-nucleoside phosphorylase (Xanthosine) (EC 2.4.2.1), no gene assigned.
- 5-Phospho-alpha-D-ribose 1-diphosphate + Xanthine => Diphosphate + Xanthosine 5'-phosphate in the cytosol. Xanthine phosphoribosyltransferase (EC 2.4.2.8), encoded by WP_061776054.1.
- H2O + Xanthosine 5'-phosphate => Phosphate + Xanthosine in the cytosol. 5'-nucleotidase (XMP) (EC 3.1.3.5), encoded by WP_061777290.1.
- H2O + Xanthosine => D-Ribose + Xanthine in the cytosol. Xanthosine hydrolase (EC 3.2.2.1), encoded by WP_061775762.1.
- 5-Phospho-alpha-D-ribose 1-diphosphate + Uracil => Diphosphate + UMP in the cytosol. Uracil phosphoribosyltransferase (EC 2.4.2.9), encoded by WP_061776463.1 or WP_061776829.1.
- H2O + UMP => Phosphate + Uridine in the cytosol. 5'-nucleotidase (UMP) (EC 3.1.3.5), encoded by WP_061776314.1 or WP_061777290.1.
- ATP + Uridine => ADP + H+ + UMP in the cytosol. Uridine kinase  ATPUridine (EC 2.7.1.48), encoded by WP_061776916.1.
- ATP + UMP <=> ADP + UDP in the cytosol. UMP kinase (EC 2.7.4.4), encoded by WP_061775956.1 or WP_061776887.1.
- GTP + Uridine => GDP + H+ + UMP in the cytosol. Uridine kinase (GTP:Uridine) (EC 2.7.1.48), encoded by WP_061776916.1.
- ATP + CMP <=> ADP + CDP in the cytosol. Cytidylate kinase (CMP) (EC 2.7.4.25), encoded by WP_061776887.1.
- ATP + CDP <=> ADP + CTP in the cytosol. Nucleoside-diphosphate kinase (ATP:CDP) (EC 2.7.4.6), encoded by WP_061775939.1.
- CTP + H2O => CDP + H+ + Phosphate in the cytosol. Nucleoside-triphosphatase (CTP) (EC 3.6.1.5), encoded by WP_061776953.1.
- CDP + Reduced thioredoxin => DCDP + H2O + Oxidized thioredoxin in the cytosol. Ribonucleoside-diphosphate reductase (CDP) (EC 1.17.4.1), encoded by WP_061776731.1 or (WP_061776223.1 and WP_061776224.1).
- ATP + DCMP <=> ADP + DCDP in the cytosol. Cytidylate kinase (dCMP) (EC 2.7.4.25), encoded by WP_061776887.1.
- ATP + DCDP <=> ADP + DCTP in the cytosol. Nucleoside-diphosphate kinase (ATP:dCDP) (EC 2.7.4.6), encoded by WP_061775939.1.
- ATP + DAMP <=> ADP + DADP in the cytosol. Deoxyadenylate kinase (EC 2.7.4.3), encoded by WP_061776031.1 or WP_061776892.1.
- ATP + DADP <=> ADP + DATP in the cytosol. Nucleoside-diphosphate kinase (ATP:dADP) (EC 2.7.4.6), encoded by WP_061775939.1.
- ATP + DGMP <=> ADP + DGDP in the cytosol. Deoxyguanylate kinase (dGMP:ATP) (EC 2.7.4.8), encoded by WP_061776945.1 or WP_061777507.1.
- ATP + DGDP <=> ADP + DGTP in the cytosol. Nucleoside-diphosphate kinase (ATP:dGDP) (EC 2.7.4.6), encoded by WP_061775939.1.
- GTP + H+ + H2O => Ammonium + XTP in the cytosol. GTP amine hydrolysis (spontaneous), spontaneous (no gene).
- H2O + XTP => H+ + Diphosphate + Xanthosine 5'-phosphate in the cytosol. Nucleoside triphosphate pyrophosphorylase (xtp) (EC 3.6.1.66), encoded by WP_061776732.1.
- H2O + Inosine => Hypoxanthine + D-Ribose in the cytosol. Inosine hydrolase (EC 3.2.2.8), encoded by WP_061775762.1.
- ATP + GDP <=> ADP + GTP in the cytosol. Nucleoside-diphosphate kinase (ATP:GDP) (EC 2.7.4.6), encoded by WP_061775939.1.
- ATP + UDP <=> ADP + UTP in the cytosol. Nucleoside-diphosphate kinase (ATP:UDP) (EC 2.7.4.6), encoded by WP_061775939.1.
- ATP + H+ + Nicotinate D-ribonucleotide <=> Deamino-NAD+ + Diphosphate in the cytosol. Nicotinate-nucleotide adenylyltransferase (EC 2.7.7.18), encoded by WP_061777063.1.
- DCMP + H2O => Deoxycytidine + Phosphate in the cytosol. 5'-nucleotidase (dCMP) (EC 3.1.3.89), encoded by WP_061777290.1.
- CMP + H2O => Cytidine + Phosphate in the cytosol. 5'-nucleotidase (CMP) (EC 3.1.3.91), encoded by WP_061777290.1.
- ATP + Cytidine => ADP + CMP + H+ in the cytosol. ATP:cytidine 5'-phosphotransferase (EC 2.7.1.48), encoded by WP_061776916.1.
- Cytidine + GTP => CMP + GDP + H+ in the cytosol. Cytidine kinase (GTP) (EC 2.7.1.48), encoded by WP_061776916.1.
- DAMP + H2O => Deoxyadenosine + Phosphate in the cytosol. 5'-nucleotidase (dAMP) (EC 3.1.3.89), encoded by WP_061777290.1.
- AMP + H2O => Adenosine + Phosphate in the cytosol. 5'-nucleotidase (AMP) (EC 3.1.3.5), encoded by WP_061777290.1.
- Adenosine + ATP => ADP + AMP + H+ in the cytosol. Adenosine kinase (EC 2.7.1.74), encoded by WP_061776528.1.
- DGMP + H2O => Deoxyguanosine + Phosphate in the cytosol. 5'-nucleotidase (dGMP) (EC 3.1.3.89), encoded by WP_061777290.1.
- H2O + ITP => H+ + IDP + Phosphate in the cytosol. Nucleoside-triphosphatase (ITP) (EC 3.6.1.5), encoded by WP_061776953.1.
- GTP + H2O => GDP + H+ + Phosphate in the cytosol. Nucleoside-triphosphatase (GTP) (EC 3.6.5.6), encoded by WP_061776953.1.
- ADP + Reduced thioredoxin => DADP + H2O + Oxidized thioredoxin in the cytosol. Ribonucleoside-diphosphate reductase (ADP) (EC 1.17.4.1), encoded by WP_061776731.1.
- GDP + Reduced thioredoxin => DGDP + H2O + Oxidized thioredoxin in the cytosol. Ribonucleoside-diphosphate reductase (GDP) (EC 1.17.4.1), encoded by WP_061776731.1 or (WP_061776223.1 and WP_061776224.1).
- Reduced thioredoxin + UDP => DUDP + H2O + Oxidized thioredoxin in the cytosol. Ribonucleoside-diphosphate reductase (UDP) (EC 1.17.4.1), encoded by WP_061776731.1.
- ATP + DUDP <=> ADP + DUTP in the cytosol. Nucleoside-diphosphate kinase (ATP:dUDP) (EC 2.7.4.6), encoded by WP_061775939.1.
- DUTP + H2O => DUMP + H+ + Diphosphate in the cytosol. DUTP diphosphatase (EC 3.6.1.23), encoded by WP_061776204.1.
- DUMP + H2O => Deoxyuridine + Phosphate in the cytosol. 5'-nucleotidase (dUMP) (EC 3.1.3.89), encoded by WP_061776314.1 or WP_061777290.1.
- ATP + Deoxyuridine => ADP + DUMP + H+ in the cytosol. Deoxyuridine kinase (ATP:Deoxyuridine) (EC 2.7.1.21), encoded by WP_061776834.1.
- DUMP + 5,10-Methylenetetrahydrofolate => 7,8-Dihydrofolate + DTMP in the cytosol. Thymidylate synthase (EC 2.1.1.45), encoded by WP_061776894.1.
- ATP + DTMP <=> ADP + DTDP in the cytosol. DTMP kinase (EC 2.7.4.9), encoded by WP_061776232.1.
- ATP + DTDP <=> ADP + DTTP in the cytosol. Nucleoside-diphosphate kinase (ATP:dTDP) (EC 2.7.4.6), encoded by WP_061775939.1.
- DTMP + H2O => Phosphate + Thymidine in the cytosol. 5'-nucleotidase (dTMP) (EC 3.1.3.89), encoded by WP_061776314.1 or WP_061777290.1.
- ATP + Thymidine => ADP + DTMP + H+ in the cytosol. Thymidine kinase (ATP:thymidine) (EC 2.7.1.21), encoded by WP_061776834.1.
- ATP + DUMP <=> ADP + DUDP in the cytosol. Uridylate kinase (dUMP) (EC 2.7.4.9), encoded by WP_061775956.1 or WP_061776232.1 or WP_061776887.1.

Subsystem: Nucleotide Salvage Pathway